(R)-pantothenate biosynthesis in Neoluteolibacter luteus

Class: Cofactor biosynthesis. Proteins placed by automatic annotation (unreviewed entries).

Sub-pathway: (R)-pantoate from 3-methyl-2-oxobutanoate
Step 2 of 2: 2-dehydropantoate 2-reductase (EC 1.1.1.169). Genes: HHL09_14290 (A0A858RJL1)
  (R)-pantoate + NADP(+) = 2-dehydropantoate + NADPH + H(+) [RHEA:16233]

Sub-pathway: beta-alanine from L-aspartate
Step 1 of 1: aspartate 1-decarboxylase (EC 4.1.1.11). Genes: panD (HHL09_08450, A0A858RRC0)
  L-aspartate + H(+) = beta-alanine + CO2 [RHEA:19497]

Sub-pathway: (R)-pantothenate from (R)-pantoate and beta-alanine
Step 1 of 1: pantoate--beta-alanine ligase (AMP-forming) (EC 6.3.2.1). Genes: panC (HHL09_22335, A0A858RN20)
  (R)-pantoate + beta-alanine + ATP = (R)-pantothenate + AMP + diphosphate + H(+) [RHEA:10912]
